Organism: Solanum lycopersicum
Source: MapMan bin assignment (MapMan store resource 539)

Ribonucleoside-diphosphate reductase heterodimer (4):
- LOC101249065 (ribonucleoside-diphosphate reductase large subunit-like)
- LOC101261156 (ribonucleoside-diphosphate reductase small chain A-like)
- LOC101263997 (ribonucleoside-diphosphate reductase large subunit)
- LOC101268630 (ribonucleoside-diphosphate reductase small chain)

Thymidylate synthase (1):
LOC101267455

MapMan bin: Nucleotide metabolism > deoxynucleotides > biosynthesis
Identifier: 6.3.1
Parent bin: Nucleotide metabolism > deoxynucleotides
Child terms with annotated genes: Nucleotide metabolism > deoxynucleotides > biosynthesis > ribonucleoside-diphosphate reductase heterodimer (4); Nucleotide metabolism > deoxynucleotides > biosynthesis > thymidylate synthase (1)
